5-phospho-alpha-D-ribose 1-diphosphate biosynthesis in Fodinibius halophilus

Class: Metabolic intermediate biosynthesis. Proteins placed by automatic annotation (unreviewed entries).

Sub-pathway: 5-phospho-alpha-D-ribose 1-diphosphate from D-ribose 5-phosphate (route I)
Step 1 of 1: ribose-phosphate diphosphokinase (EC 2.7.6.1). Genes: prs (G3569_14670, A0A6M1T681)
  D-ribose 5-phosphate + ATP = 5-phospho-alpha-D-ribose 1-diphosphate + AMP + H(+) [RHEA:15609]

Not placed at a step:
Member: phosphopentomutase (EC 5.4.2.7). Genes: deoB (G3569_17120, A0A6M1TJ56)
  2-deoxy-alpha-D-ribose 1-phosphate = 2-deoxy-D-ribose 5-phosphate [RHEA:27658]
  alpha-D-ribose 1-phosphate = D-ribose 5-phosphate [RHEA:18793]
